Riboflavin, FMN and FAD biosynthesis in Fragaria vesca

Organism: Fragaria vesca. PlantSEED functional roles with their genes and reactions; genes were assigned by protein similarity to curated Arabidopsis enzymes.

GTP cyclohydrolase II (EC 3.5.4.25)
  genes: mrna16232.1-v1.0-hybrid, mrna13981.1-v1.0-hybrid
  3 H2O + GTP => PPi + Formate + 2 H+ + 2,5-Diamino-6-(5'-phosphoribosylamino)-4-pyrimidineone
Diaminohydroxyphosphoribosylaminopyrimidine deaminase (EC 3.5.4.26)
  genes: mrna31452.1-v1.0-hybrid, mrna03016.1-v1.0-hybrid, mrna16813.1-v1.0-hybrid
  H2O + H+ + 2,5-Diamino-6-(5'-phosphoribosylamino)-4-pyrimidineone => NH3 + 5-Amino-6--5-phosphoribosylaminouracil
5-amino-6-(5-phosphoribosylamino)uracil reductase (EC 1.1.1.193)
  genes: mrna31452.1-v1.0-hybrid, mrna03016.1-v1.0-hybrid, mrna16813.1-v1.0-hybrid
  NADP + 5-Amino-6--5-phosphoribitylaminouracil <=> NADPH + H+ + 5-Amino-6--5-phosphoribosylaminouracil
6,7-dimethyl-8-ribityllumazine synthase (EC 2.5.1.78)
  genes: mrna01673.1-v1.0-hybrid, mrna10161.1-v1.0-hybrid
  4--1-D-Ribitylamino-5-aminouracil + 3-4-dihydroxy-2-butanone4-phosphate => 2 H2O + Phosphate + 6-7-Dimethyl-8--1-D-ribityllumazine
Riboflavin synthase eubacterial/eukaryotic (EC 2.5.1.9)
  genes: mrna26933.1-v1.0-hybrid
  2 6-7-Dimethyl-8--1-D-ribityllumazine => Riboflavin + 4--1-D-Ribitylamino-5-aminouracil
Riboflavin kinase (EC 2.7.1.26)
  genes: mrna30696.1-v1.0-hybrid, mrna17658.1-v1.0-hybrid
  ATP + Riboflavin <=> ADP + FMN + H+
FMN adenylyltransferase (EC 2.7.7.2)
  genes: mrna00793.1-v1.0-hybrid
  ATP + FMN + H+ <=> PPi + FAD
FMN adenylyltransferase, type 2 eukaryotic (EC 2.7.7.2)
  genes: mrna09670.1-v1.0-hybrid
  ATP + FMN + H+ <=> PPi + FAD
FMN hydrolase, high substrate specificity (EC 3.1.3.-)
  genes: mrna16786.1-v1.0-hybrid
  H2O + FMN => Phosphate + Riboflavin
3,4-dihydroxy-2-butanone 4-phosphate synthase (EC 4.1.99.12)
  genes: mrna16232.1-v1.0-hybrid, mrna13981.1-v1.0-hybrid
  D-Ribulose5-phosphate => Formate + H+ + 3-4-dihydroxy-2-butanone4-phosphate

Class: Cofactors

MetaCyc pathways covered: flavin biosynthesis I (bacteria and plants)